A KEGG organism pathway
Organism: Alysiella filiformis (Prokaryotes > Bacteria > Betaproteobacteria > Alysiella)
Projected from a reference pathway through KEGG orthologs, so not all of it need apply to this organism.

[Reaction sequence 1]
1) D-Glucose 1-phosphate => dTDP-glucose. dTTP + D-Glucose 1-phosphate <=> Diphosphate + dTDP-glucose (R02328, EC 2.7.7.24). Catalysed by glucose-1-phosphate thymidylyltransferase: rfbA (H3L97_10360).
2) dTDP-glucose => dTDP-4-oxo-6-deoxy-D-glucose. dTDP-glucose <=> dTDP-4-oxo-6-deoxy-D-glucose + H2O (R06513, EC 4.2.1.46). Catalysed by dTDP-glucose 4,6-dehydratase: rfbB (H3L97_10345).
3) dTDP-4-oxo-6-deoxy-D-glucose <=> dTDP-4-dehydro-beta-L-rhamnose (R06514, EC 5.1.3.13). Catalysed by dTDP-4-dehydrorhamnose 3,5-epimerase: rfbC (H3L97_10440).
4) dTDP-4-dehydro-beta-L-rhamnose => dTDP-L-rhamnose. dTDP-L-rhamnose + NADP+ <=> dTDP-4-dehydro-beta-L-rhamnose + NADPH + H+ (R02777, EC 1.1.1.133). Catalysed by dTDP-4-dehydrorhamnose reductase: rfbD (H3L97_10405).

[Further reactions]
  1D-myo-Inositol 3-phosphate => myo-Inositol. 1D-myo-Inositol 3-phosphate + H2O <=> myo-Inositol + Orthophosphate (R01187, EC 3.1.3.25). Catalysed by myo-inositol-1(or 4)-monophosphatase: H3L97_07555, H3L97_10530.
  D-Glucose => D-Glucose 6-phosphate. ATP + D-Glucose <=> ADP + D-Glucose 6-phosphate (R00299, EC 2.7.1.2). Catalysed by glucokinase: H3L97_03785.

This pathway is Streptomycin biosynthesis - Alysiella filiformis.
KEGG pathway aff00521
Class: Metabolism > Biosynthesis of other secondary metabolites

[Modules complete in this genome]
  dTDP-L-Rha biosynthesis, Glc-1P => dTDP-L-Rha (M00793)
